CTP biosynthesis via salvage pathway in Alteromonas naphthalenivorans

Class: Pyrimidine metabolism. Proteins placed by automatic annotation (unreviewed entries).

Sub-pathway: CTP from cytidine
Step 1 of 3: uridine/cytidine kinase (EC 2.7.1.48). Genes: ambt_00365 (F5ZA21)
  cytidine + ATP = CMP + ADP + H(+) [RHEA:24674]
  uridine + ATP = UMP + ADP + H(+) [RHEA:16825]
